Inorganic Ion Transport and Metabolism in Gorillibacterium massiliense G5
Subsystem of EMBL GEMs Gorillibacterium massiliense G5, a genome-scale metabolic model of Gorillibacterium massiliense G5. It holds 24 reactions and 16 genes.
The model file names no subsystems; reactions are grouped by the subsystem or pathway that their identifiers have in BiGG, VMH, KEGG or MetaCyc, so a group may be only a fragment of its pathway.

1. Calcium (Ca+2) transport out via proton antiport (periplasm) (CA2t3pp)
   Calcium [cytosol] + H+ [periplasm] => H+ [cytosol] + Calcium [periplasm]
   Genes: WP_040948566.1

2. Cadmium (+2) transport in via permease (no H+) (CD2tpp)
   Cadmium [periplasm] => Cadmium [cytosol]

3. Chloride transport out via proton antiport (2:1) (periplasm) (CLt3_2pp)
   H+ [cytosol] + 2 Chloride [periplasm] => 2 Chloride [cytosol] + H+ [periplasm]

4. Cobalt (Co+2) ABC transporter (periplasm) (COBALT2abcpp)
   ATP [cytosol] + Co2+ [cytosol] + H2O [cytosol] => ADP [cytosol] + H+ [cytosol] + Phosphate [cytosol] + Co2+ [periplasm]
   Genes: WP_040950553.1

5. Cuprous Oxidase (Cu+1) (CU1Opp), EC 1.16.3
   4 Cu+ + 4 H+ + O2 => 4 Cu2+ + 2 H2O  (periplasm)
   Genes: WP_081756700.1

6. Copper transport in via permease (no H+) (CU2tpp)
   Cu2+ [periplasm] => Cu2+ [cytosol]

7. Glycosyl transferase (ENTERGLCT1)
   Enterochelin + UDPglucose => H+ + UDP + Enterobactin monoglycosylated  (cytosol)
   Genes: WP_040948949.1

8. Glycosyl transferase (ENTERGLCT2)
   UDPglucose + Enterobactin monoglycosylated => H+ + UDP + Salmochelin-S4  (cytosol)
   Genes: WP_040948949.1

9. FMNH2-dependent monooxygenase (ethanesulfonate) (FDMO3)
   Ethanesulfonate + Reduced FMN + O2 => Acetaldehyde + FMN + H+ + H2O + Sulfite  (cytosol)
   Genes: WP_040949834.1

10. Iron (II) transport via ABC system (periplasm) (FE2abcpp)
   ATP [cytosol] + H2O [cytosol] + Fe2+ [periplasm] => ADP [cytosol] + Fe2+ [cytosol] + H+ [cytosol] + Phosphate [cytosol]
   Genes: WP_040951703.1

11. Enterochelin transport (secretion periplasm) (FEENTERtex)
   Enterochelin [periplasm] + H+ [periplasm] => H+ [cytosol] + Enterochelin [extracellular space]

12. Ferroxidase (FEROpp), EC 1.16.3.1
   4 Fe2+ + 4 H+ + O2 => 4 Fe3+ + 2 H2O  (periplasm)
   Genes: WP_081756700.1

13. Potassium transport out via proton antiport (periplasm) (Kt3pp)
   Potassium [cytosol] + H+ [periplasm] => H+ [cytosol] + Potassium [periplasm]
   Genes: WP_040950638.1 or WP_040951695.1

14. Magnesium (Mg+2) ABC transporter (ubtake, periplasm) (MG2uabcpp), EC 3.6.3.2
   ATP [cytosol] + H2O [cytosol] + Magnesium [periplasm] => ADP [cytosol] + H+ [cytosol] + Magnesium [cytosol] + Phosphate [cytosol]
   Genes: WP_052339418.1

15. Molybdate transport via ABC system (periplasm) (MOBDabcpp), EC 3.6.3.29
   ATP [cytosol] + H2O [cytosol] + Molybdate [periplasm] => ADP [cytosol] + H+ [cytosol] + Molybdate [cytosol] + Phosphate [cytosol]
   Genes: WP_040950399.1 and WP_040950400.1 and WP_040950401.1 and WP_040950402.1

16. Sodium transport out via proton antiport (cytoplasm to periplasm) (NAt3pp)
   Sodium [cytosol] + H+ [periplasm] => H+ [cytosol] + Sodium [periplasm]
   Genes: WP_040950638.1 or WP_040951695.1 or WP_040952980.1

17. Ammonia reversible transport (periplasm) (NH4tpp)
   Ammonium [periplasm] <=> Ammonium [cytosol]
   Genes: none (spontaneous)

18. Nickle (Ni+2) transport out via proton antiport (periplasm) (NI2t3pp)
   Nickel [cytosol] + H+ [periplasm] => H+ [cytosol] + Nickel [periplasm]

19. Nitrite transport in via proton symport, reversible (periplasm) (NO2t2rpp)
   H+ [periplasm] + Nitrite [periplasm] <=> H+ [cytosol] + Nitrite [cytosol]
   Genes: WP_040952097.1

20. O2 transport via diffusion (periplasm) (O2tpp)
   O2 [periplasm] <=> O2 [cytosol]
   Genes: none (spontaneous)

21. Salmochelin S4 transport secretion periplasm (SALCHS4tex)
   H+ [periplasm] + Salmochelin-S4 [periplasm] => H+ [cytosol] + Salmochelin-S4 [extracellular space]

22. Sulfate transport via ABC system (periplasm) (SULabcpp), EC 3.6.3.25
   ATP [cytosol] + H2O [cytosol] + Sulfate [periplasm] => ADP [cytosol] + H+ [cytosol] + Phosphate [cytosol] + Sulfate [cytosol]
   Genes: WP_040950399.1 and WP_040950400.1 and WP_040950401.1 and WP_040950402.1

23. Thiosulfate transport via ABC system (periplasm) (TSULabcpp), EC 3.6.3.25
   ATP [cytosol] + H2O [cytosol] + Thiosulfate [periplasm] => ADP [cytosol] + H+ [cytosol] + Phosphate [cytosol] + Thiosulfate [cytosol]
   Genes: WP_040950399.1 and WP_040950400.1 and WP_040950401.1 and WP_040950402.1

24. Zinc (Zn+2) ABC transporter, efflux (periplasm) (ZN2abcpp), EC 3.6.3.5
   ATP [cytosol] + H2O [cytosol] + Zinc [cytosol] => ADP [cytosol] + H+ [cytosol] + Phosphate [cytosol] + Zinc [periplasm]
   Genes: WP_040948786.1